Glycerol degradation via glycerol kinase pathway in Corynebacterium alimapuense

Class: Polyol metabolism. Proteins placed by automatic annotation (unreviewed entries).

Sub-pathway: sn-glycerol 3-phosphate from glycerol
Step 1 of 1: glycerol kinase (EC 2.7.1.30). Genes: glpK (C5L39_01100, A0A3M8KB28)
  glycerol + ATP = sn-glycerol 3-phosphate + ADP + H(+) [RHEA:21644]
